Organism: Halomicroarcula marina DT1, genome GCF_024218775.1 (Euryarchaeota); 8 of 14 orthologous groups of one pathway present.

- GlnS, Glutamyl-tRNA synthetase (COG0008; EC 6.1.1.17): NJQ44_RS11435 (WP_254271481.1, 577 aa)
- HemA, Glutamyl-tRNA reductase (COG0373; EC 1.2.1.70): NJQ44_RS13790 (WP_254271928.1, 446 aa), NJQ44_RS16420 (WP_254272410.1, 99 aa)
- HemL, Glutamate-1-semialdehyde aminotransferase (COG0001; EC 5.4.3.8): NJQ44_RS01125 (WP_254272845.1, 445 aa)
- HemB, Delta-aminolevulinic acid dehydratase (porphobilinogen synthase) (COG0113; EC 4.2.1.24): NJQ44_RS01195 (WP_254272857.1, 326 aa)
- HemC, Porphobilinogen deaminase (COG0181; EC 2.5.1.61): NJQ44_RS16885 (WP_254272501.1, 385 aa)
- HemD, Uroporphyrinogen-III synthase (COG1587; EC 4.2.1.75): NJQ44_RS16875 (WP_254272499.1, 250 aa)
- HemY, Protoporphyrinogen IX oxidase (COG1232; EC 1.3.3.4): NJQ44_RS14895 (WP_254272144.1, 448 aa)
- CysG2, Siroheme synthase (precorrin-2 oxidase/ferrochelatase domain) (COG1648; EC 1.3.1.76): NJQ44_RS13785 (WP_254271927.1, 215 aa)
Not found in this genome: HemE (COG0407), HemF (COG0408), HemN (COG0635), FldA (COG0716), HemJ (COG1981), HemH (COG0276)

Pathway or system: Heme biosynthesis.
